Clusters of the STRING functional association network
Organism: Porphyrobacter sanguineus

Mixed, incl. Peptidyl-aspartic acid modification, and His Kinase A (phosphoacceptor) domain: SHN49820.1 (PAS/PAC sensor signal transduction histidine kinase); SHN50051.1 (Response regulator receiver domain-containing protein); SHN51247.1 (Histidine phosphotransferase ChpT); SHN53789.1 (Histidine kinase); SHN57395.1 (Two component transcriptional regulator, winged helix family); SHN64360.1 (Two-component system, cell cycle response regulator DivK)
Transcriptional regulatory protein WalR-like, and PAS fold: SHN50132.1 (Response regulator receiver domain-containing protein); SHN52355.1 (Two-component system, LuxR family, sensor kinase FixL); SHN52359.1 (Two component transcriptional regulator, LuxR family); SHN60400.1 (Signal transduction histidine kinase); SHN60404.1 (Two component transcriptional regulator, winged helix family)
RNA polymerase sigma factor 54 interaction domain, and Signal transduction histidine kinase, dimerisation/phosphoacceptor domain: SHN48382.1 (Two component, sigma54 specific, transcriptional regulator, Fis family); SHN52434.1 (Two-component system, NtrC family, C4-dicarboxylate transport sensor h); SHN52439.1 (Two-component system, NtrC family, C4-dicarboxylate transport response); SHN53983.1 (tRNA-U20-dihydrouridine synthase); SHN53989.1 (Signal transduction histidine kinase, nitrogen specific, NtrB); SHN53991.1 (Two-component system, NtrC family, nitrogen regulation response regula); SHN53998.1 (Two-component system, NtrC family, nitrogen regulation sensor histidin); SHN54004.1 (Two component, sigma54 specific, transcriptional regulator, Fis family); SHN54771.1 (Regulatory protein, Fis family); SHN57393.1 (RNA polymerase, sigma 54 subunit, RpoN/SigL); SHN64663.1 (Psp operon transcriptional activator)
RNA polymerase sigma factor 54 interaction domain, and DNA-binding transcription activator activity: SHN48382.1 (Two component, sigma54 specific, transcriptional regulator, Fis family); SHN52434.1 (Two-component system, NtrC family, C4-dicarboxylate transport sensor h); SHN52439.1 (Two-component system, NtrC family, C4-dicarboxylate transport response); SHN54771.1 (Regulatory protein, Fis family); SHN57393.1 (RNA polymerase, sigma 54 subunit, RpoN/SigL); SHN64663.1 (Psp operon transcriptional activator)
Sigma-54 interaction domain, ATP-binding site 2, and PAS fold: SHN53983.1 (tRNA-U20-dihydrouridine synthase); SHN53989.1 (Signal transduction histidine kinase, nitrogen specific, NtrB); SHN53991.1 (Two-component system, NtrC family, nitrogen regulation response regula); SHN53998.1 (Two-component system, NtrC family, nitrogen regulation sensor histidin); SHN54004.1 (Two component, sigma54 specific, transcriptional regulator, Fis family)
Phosphoric diester hydrolase activity, and Helix_turn_helix, Lux Regulon: SHN48319.1 (Diguanylate cyclase/phosphodiesterase); SHN48425.1 (PAS domain S-box-containing protein/diguanylate cyclase (GGDEF) domain); SHN48667.1 (Two component transcriptional regulator, LuxR family); SHN49709.1 (HDIG domain-containing protein); SHN58251.1 (PAS domain S-box-containing protein/diguanylate cyclase (GGDEF) domain); SHN58257.1 (Diguanylate cyclase/phosphodiesterase); SHN60329.1 (Hypothetical protein); SHN60334.1 (HD domain-containing protein)
Cilium, and Proton channel activity: SHN48712.1 (Diguanylate cyclase (GGDEF) domain-containing protein); SHN55171.1 (Hypothetical protein); SHN57002.1 (RNA polymerase, sigma 28 subunit, SigD/FliA/WhiG); SHN57006.1 (Flagellar biosynthesis protein FlhA); SHN57023.1 (Anti-sigma-28 factor, FlgM family); SHN57026.1 (Flagella basal body P-ring formation protein FlgA); SHN57037.1 (Hypothetical protein); SHN57043.1 (Chemotaxis protein MotA); SHN57049.1 (Flagellar basal-body rod protein FlgB); SHN57053.1 (Flagellar basal-body rod protein FlgC); SHN57059.1 (Flagellar basal-body rod modification protein FlgD); SHN57064.1 (Flagellar hook protein FlgE); SHN57069.1 (Flagellar basal-body rod protein FlgF); SHN57074.1 (Flagellar basal-body rod protein FlgG); flgH (Flagellar L-ring protein precursor FlgH); flgI (Flagellar P-ring protein precursor FlgI); SHN57093.1 (Flagellar protein FlgJ); SHN57097.1 (Flagellar hook-associated protein 1 FlgK); SHN57102.1 (Flagellar hook-associated protein 3 FlgL); SHN57108.1 (Chemotaxis protein MotA); SHN57112.1 (Chemotaxis protein MotB); SHN57118.1 (Hypothetical protein); SHN63379.1 (Flagellin); SHN63388.1 (Two-component system, response regulator FlrC); fliE (Flagellar hook-basal body complex protein FliE); SHN63402.1 (Flagellar M-ring protein FliF); SHN63407.1 (Flagellar motor switch protein FliG); SHN63412.1 (Flagellar assembly protein FliH); SHN63419.1 (Flagellum-specific ATP synthase); SHN63424.1 (Hypothetical protein); SHN63435.1 (Flagellar FliL protein); SHN63439.1 (Type III flagellar switch regulator (C-ring) FliN C-term); SHN63445.1 (Flagellar motor switch protein FliN/FliY); SHN63452.1 (Flagellar protein FliO/FliZ); fliP (Flagellar biosynthetic protein FliP); SHN63463.1 (Flagellar biosynthetic protein FliQ); SHN63468.1 (Flagellar biosynthetic protein FliR); SHN63474.1 (Flagellar biosynthetic protein FlhB); SHN63479.1 (Flagellar hook-associated protein 2); SHN63485.1 (Hypothetical protein)
Cilium, and Proton channel activity: SHN57002.1 (RNA polymerase, sigma 28 subunit, SigD/FliA/WhiG); SHN57006.1 (Flagellar biosynthesis protein FlhA); SHN57023.1 (Anti-sigma-28 factor, FlgM family); SHN57026.1 (Flagella basal body P-ring formation protein FlgA); SHN57037.1 (Hypothetical protein); SHN57043.1 (Chemotaxis protein MotA); SHN57049.1 (Flagellar basal-body rod protein FlgB); SHN57053.1 (Flagellar basal-body rod protein FlgC); SHN57059.1 (Flagellar basal-body rod modification protein FlgD); SHN57064.1 (Flagellar hook protein FlgE); SHN57069.1 (Flagellar basal-body rod protein FlgF); SHN57074.1 (Flagellar basal-body rod protein FlgG); flgH (Flagellar L-ring protein precursor FlgH); flgI (Flagellar P-ring protein precursor FlgI); SHN57097.1 (Flagellar hook-associated protein 1 FlgK); SHN57102.1 (Flagellar hook-associated protein 3 FlgL); SHN57108.1 (Chemotaxis protein MotA); SHN57112.1 (Chemotaxis protein MotB); SHN63379.1 (Flagellin); fliE (Flagellar hook-basal body complex protein FliE); SHN63402.1 (Flagellar M-ring protein FliF); SHN63407.1 (Flagellar motor switch protein FliG); SHN63412.1 (Flagellar assembly protein FliH); SHN63419.1 (Flagellum-specific ATP synthase); SHN63435.1 (Flagellar FliL protein); SHN63439.1 (Type III flagellar switch regulator (C-ring) FliN C-term); SHN63445.1 (Flagellar motor switch protein FliN/FliY); SHN63452.1 (Flagellar protein FliO/FliZ); fliP (Flagellar biosynthetic protein FliP); SHN63463.1 (Flagellar biosynthetic protein FliQ); SHN63468.1 (Flagellar biosynthetic protein FliR); SHN63474.1 (Flagellar biosynthetic protein FlhB); SHN63479.1 (Flagellar hook-associated protein 2); SHN63485.1 (Hypothetical protein)
Cilium: SHN57006.1 (Flagellar biosynthesis protein FlhA); SHN57049.1 (Flagellar basal-body rod protein FlgB); SHN57053.1 (Flagellar basal-body rod protein FlgC); SHN57059.1 (Flagellar basal-body rod modification protein FlgD); SHN57064.1 (Flagellar hook protein FlgE); SHN57069.1 (Flagellar basal-body rod protein FlgF); SHN57074.1 (Flagellar basal-body rod protein FlgG); flgH (Flagellar L-ring protein precursor FlgH); flgI (Flagellar P-ring protein precursor FlgI); SHN57097.1 (Flagellar hook-associated protein 1 FlgK); SHN57102.1 (Flagellar hook-associated protein 3 FlgL); SHN57108.1 (Chemotaxis protein MotA); SHN57112.1 (Chemotaxis protein MotB); SHN63379.1 (Flagellin); fliE (Flagellar hook-basal body complex protein FliE); SHN63402.1 (Flagellar M-ring protein FliF); SHN63407.1 (Flagellar motor switch protein FliG); SHN63412.1 (Flagellar assembly protein FliH); SHN63419.1 (Flagellum-specific ATP synthase); SHN63435.1 (Flagellar FliL protein); SHN63439.1 (Type III flagellar switch regulator (C-ring) FliN C-term); SHN63445.1 (Flagellar motor switch protein FliN/FliY); SHN63452.1 (Flagellar protein FliO/FliZ); fliP (Flagellar biosynthetic protein FliP); SHN63463.1 (Flagellar biosynthetic protein FliQ); SHN63468.1 (Flagellar biosynthetic protein FliR); SHN63474.1 (Flagellar biosynthetic protein FlhB); SHN63479.1 (Flagellar hook-associated protein 2); SHN63485.1 (Hypothetical protein)
Cilium: fliE (Flagellar hook-basal body complex protein FliE); SHN63402.1 (Flagellar M-ring protein FliF); SHN63407.1 (Flagellar motor switch protein FliG); SHN63412.1 (Flagellar assembly protein FliH); SHN63419.1 (Flagellum-specific ATP synthase); SHN63435.1 (Flagellar FliL protein); SHN63439.1 (Type III flagellar switch regulator (C-ring) FliN C-term); SHN63445.1 (Flagellar motor switch protein FliN/FliY); SHN63452.1 (Flagellar protein FliO/FliZ); fliP (Flagellar biosynthetic protein FliP); SHN63463.1 (Flagellar biosynthetic protein FliQ); SHN63468.1 (Flagellar biosynthetic protein FliR); SHN63474.1 (Flagellar biosynthetic protein FlhB); SHN63479.1 (Flagellar hook-associated protein 2)
Cytoskeletal motor activity: fliE (Flagellar hook-basal body complex protein FliE); SHN63402.1 (Flagellar M-ring protein FliF); SHN63412.1 (Flagellar assembly protein FliH); SHN63419.1 (Flagellum-specific ATP synthase); SHN63445.1 (Flagellar motor switch protein FliN/FliY)
Bacterial-type flagellum basal body, and Cilium: SHN63435.1 (Flagellar FliL protein); SHN63452.1 (Flagellar protein FliO/FliZ); fliP (Flagellar biosynthetic protein FliP); SHN63463.1 (Flagellar biosynthetic protein FliQ); SHN63468.1 (Flagellar biosynthetic protein FliR); SHN63474.1 (Flagellar biosynthetic protein FlhB)
Bacterial flagellum, and Bacterial-type flagellum hook: SHN57049.1 (Flagellar basal-body rod protein FlgB); SHN57053.1 (Flagellar basal-body rod protein FlgC); SHN57059.1 (Flagellar basal-body rod modification protein FlgD); SHN57064.1 (Flagellar hook protein FlgE); SHN57069.1 (Flagellar basal-body rod protein FlgF); SHN57074.1 (Flagellar basal-body rod protein FlgG); flgH (Flagellar L-ring protein precursor FlgH); flgI (Flagellar P-ring protein precursor FlgI); SHN57097.1 (Flagellar hook-associated protein 1 FlgK); SHN57102.1 (Flagellar hook-associated protein 3 FlgL)
Bacterial-type flagellum basal body, rod: SHN57049.1 (Flagellar basal-body rod protein FlgB); SHN57069.1 (Flagellar basal-body rod protein FlgF); SHN57074.1 (Flagellar basal-body rod protein FlgG); flgH (Flagellar L-ring protein precursor FlgH); flgI (Flagellar P-ring protein precursor FlgI)
RadC-like JAB domain, and Signal transduction response regulator, C-terminal effector: SHN60099.1 (Hypothetical protein); SHN60104.1 (Hypothetical protein); SHN60108.1 (Hypothetical protein); SHN60115.1 (DNA repair protein RadC); SHN60119.1 (Transcriptional regulatory protein, C terminal)
Mixed, incl. Crp-type HTH domain, and Tetratricopeptide-like helical domain superfamily: SHN48564.1 (Transcriptional regulator, Crp/Fnr family); SHN48568.1 (Hypothetical protein); SHN49484.1 (Tfp pilus assembly protein PilF); SHN50653.1 (Glycerophosphoryl diester phosphodiesterase); SHN50693.1 (Ankyrin repeat-containing protein); SHN50753.1 (ATP-binding cassette, subfamily B); SHN50912.1 (Glycerol kinase); SHN51112.1 (Sel1 repeat-containing protein); SHN51777.1 (Tetratricopeptide repeat-containing protein); SHN52881.1 (Sulfotransferase family protein); SHN57309.1 (Transitional endoplasmic reticulum ATPase); SHN58826.1 (ATP-binding cassette, subfamily B); SHN59620.1 (SWIB/MDM2 domain-containing protein); SHN59863.1 (Hypothetical protein); SHN59878.1 (TolB amino-terminal domain-containing protein); alaS (alanyl-tRNA synthetase); SHN61175.1 (Adenylate cyclase, class 3); SHN61361.1 (Acetoin utilization deacetylase AcuC); SHN62546.1 (Flavin containing amine oxidoreductase); SHN63576.1 (cAMP-binding domain of CRP or a regulatory subunit of cAMP-dependent p); SHN63925.1 (Transposase); SHN63932.1 (cAMP-binding domain of CRP or a regulatory subunit of cAMP-dependent p); SHN63937.1 (Hypothetical protein); SHN64496.1 (Filamentous hemagglutinin family N-terminal domain-containing protein); SHN64504.1 (Hemolysin activation/secretion protein); SHN64510.1 (Adenylate cyclase, class 3); SHN64514.1 (Hypothetical protein); SHN64520.1 (CHAT domain-containing protein); SHN64732.1 (Homodimeric glycerol 3-phosphate dehydrogenase (quinone))
Mixed, incl. Tetratricopeptide-like helical domain superfamily, and Cyclase activity: SHN49484.1 (Tfp pilus assembly protein PilF); SHN50653.1 (Glycerophosphoryl diester phosphodiesterase); SHN50693.1 (Ankyrin repeat-containing protein); SHN50753.1 (ATP-binding cassette, subfamily B); SHN50912.1 (Glycerol kinase); SHN51112.1 (Sel1 repeat-containing protein); SHN51777.1 (Tetratricopeptide repeat-containing protein); SHN52881.1 (Sulfotransferase family protein); SHN57309.1 (Transitional endoplasmic reticulum ATPase); SHN58826.1 (ATP-binding cassette, subfamily B); SHN59620.1 (SWIB/MDM2 domain-containing protein); SHN59863.1 (Hypothetical protein); SHN59878.1 (TolB amino-terminal domain-containing protein); alaS (alanyl-tRNA synthetase); SHN61175.1 (Adenylate cyclase, class 3); SHN61361.1 (Acetoin utilization deacetylase AcuC); SHN62546.1 (Flavin containing amine oxidoreductase); SHN63576.1 (cAMP-binding domain of CRP or a regulatory subunit of cAMP-dependent p); SHN64496.1 (Filamentous hemagglutinin family N-terminal domain-containing protein); SHN64504.1 (Hemolysin activation/secretion protein); SHN64510.1 (Adenylate cyclase, class 3); SHN64514.1 (Hypothetical protein); SHN64520.1 (CHAT domain-containing protein); SHN64732.1 (Homodimeric glycerol 3-phosphate dehydrogenase (quinone))
Protein export: secA (Protein translocase subunit secA); SHN53859.1 (Protein translocase subunit secG); ftsY (Signal recognition particle-docking protein FtsY); secB (Protein translocase subunit secB); ffh (Signal recognition particle subunit FFH/SRP54 (srp54)); SHN58898.1 (Alkaline phosphatase); secF (Protein translocase subunit secF); secD (Preprotein translocase subunit SecD); yajC (Protein translocase subunit yajC); secE (Protein translocase subunit secE/sec61 gamma); yidC (Protein translocase subunit yidC)
Mixed, incl. Type 1 protein exporter, and Alditol phosphate metabolic process: SHN49484.1 (Tfp pilus assembly protein PilF); SHN50653.1 (Glycerophosphoryl diester phosphodiesterase); SHN50693.1 (Ankyrin repeat-containing protein); SHN50753.1 (ATP-binding cassette, subfamily B); SHN50912.1 (Glycerol kinase); SHN51112.1 (Sel1 repeat-containing protein); SHN51777.1 (Tetratricopeptide repeat-containing protein); SHN52881.1 (Sulfotransferase family protein); SHN57309.1 (Transitional endoplasmic reticulum ATPase); SHN58826.1 (ATP-binding cassette, subfamily B); SHN59863.1 (Hypothetical protein); SHN59878.1 (TolB amino-terminal domain-containing protein); alaS (alanyl-tRNA synthetase); SHN61175.1 (Adenylate cyclase, class 3); SHN61361.1 (Acetoin utilization deacetylase AcuC); SHN62546.1 (Flavin containing amine oxidoreductase); SHN63576.1 (cAMP-binding domain of CRP or a regulatory subunit of cAMP-dependent p); SHN64732.1 (Homodimeric glycerol 3-phosphate dehydrogenase (quinone))
Mixed, incl. TPR repeat, and DHHA1 domain: SHN49484.1 (Tfp pilus assembly protein PilF); SHN50693.1 (Ankyrin repeat-containing protein); SHN51777.1 (Tetratricopeptide repeat-containing protein); SHN52881.1 (Sulfotransferase family protein); SHN59863.1 (Hypothetical protein); SHN59878.1 (TolB amino-terminal domain-containing protein); alaS (alanyl-tRNA synthetase); SHN61175.1 (Adenylate cyclase, class 3); SHN61361.1 (Acetoin utilization deacetylase AcuC); SHN62546.1 (Flavin containing amine oxidoreductase); SHN63576.1 (cAMP-binding domain of CRP or a regulatory subunit of cAMP-dependent p)
Mixed, incl. TPR repeat, and DHHA1 domain: SHN49484.1 (Tfp pilus assembly protein PilF); SHN50693.1 (Ankyrin repeat-containing protein); SHN51777.1 (Tetratricopeptide repeat-containing protein); SHN59863.1 (Hypothetical protein); SHN59878.1 (TolB amino-terminal domain-containing protein); alaS (alanyl-tRNA synthetase)
Protein-transporting ATPase activity, and Protein carrier chaperone: SHN53859.1 (Protein translocase subunit secG); secF (Protein translocase subunit secF); secD (Preprotein translocase subunit SecD); secE (Protein translocase subunit secE/sec61 gamma); yidC (Protein translocase subunit yidC)
Mixed, incl. YDG domain, and CHAT domain: SHN64496.1 (Filamentous hemagglutinin family N-terminal domain-containing protein); SHN64504.1 (Hemolysin activation/secretion protein); SHN64510.1 (Adenylate cyclase, class 3); SHN64514.1 (Hypothetical protein); SHN64520.1 (CHAT domain-containing protein)
Crp-type HTH domain, and Transposition: SHN48564.1 (Transcriptional regulator, Crp/Fnr family); SHN48568.1 (Hypothetical protein); SHN63925.1 (Transposase); SHN63932.1 (cAMP-binding domain of CRP or a regulatory subunit of cAMP-dependent p); SHN63937.1 (Hypothetical protein)
Mixed, incl. Import into cell, and Maf-like protein: SHN48354.1 (Phosphocarrier protein); SHN48355.1 (PTS system, mannose-specific IIA component); SHN48356.1 (UPF0042 nucleotide-binding protein); SHN48357.1 (Hpr(Ser) kinase/phosphatase); SHN48359.1 (Two component transcriptional regulator, winged helix family); SHN48361.1 (Hypothetical protein); yacG (Hypothetical protein); SHN48438.1 (Ribonuclease E/G family protein); SHN48440.1 (Septum formation protein); SHN50933.1 (PTSINtr with GAF domain, PtsP); mutM (DNA-(apurinic or apyrimidinic site) lyase); SHN62089.1 (Cell Wall Hydrolase); SHN62093.1 (Hypothetical protein); SHN62097.1 (Hypothetical protein); SHN62101.1 (Uncharacterized domain 1-containing protein); SHN62105.1 (PTS IIA-like nitrogen-regulatory protein PtsN); coaE (dephospho-CoA kinase); SHN62127.1 (Septum formation protein); SHN62130.1 (Hypothetical protein)
Mixed, incl. Import into cell, and Maf-like protein: SHN48354.1 (Phosphocarrier protein); SHN48355.1 (PTS system, mannose-specific IIA component); SHN48356.1 (UPF0042 nucleotide-binding protein); SHN48357.1 (Hpr(Ser) kinase/phosphatase); SHN48359.1 (Two component transcriptional regulator, winged helix family); SHN48361.1 (Hypothetical protein); yacG (Hypothetical protein); SHN48438.1 (Ribonuclease E/G family protein); SHN48440.1 (Septum formation protein); SHN50933.1 (PTSINtr with GAF domain, PtsP); SHN62105.1 (PTS IIA-like nitrogen-regulatory protein PtsN)
Import into cell, and Two-component regulatory system: SHN48354.1 (Phosphocarrier protein); SHN48355.1 (PTS system, mannose-specific IIA component); SHN48357.1 (Hpr(Ser) kinase/phosphatase); SHN48359.1 (Two component transcriptional regulator, winged helix family); SHN50933.1 (PTSINtr with GAF domain, PtsP); SHN62105.1 (PTS IIA-like nitrogen-regulatory protein PtsN)
Mixed, incl. Maf-like protein, and Cell Wall Hydrolase: mutM (DNA-(apurinic or apyrimidinic site) lyase); SHN62089.1 (Cell Wall Hydrolase); SHN62093.1 (Hypothetical protein); SHN62097.1 (Hypothetical protein); SHN62101.1 (Uncharacterized domain 1-containing protein); coaE (dephospho-CoA kinase); SHN62127.1 (Septum formation protein); SHN62130.1 (Hypothetical protein)
Mixed, incl. Histidine kinase, and LytTr DNA-binding domain: SHN62037.1 (Two component transcriptional regulator, LytTR family); SHN62041.1 (Histidine kinase-, DNA gyrase B-, and HSP90-like ATPase); SHN63945.1 (Hypothetical protein); SHN63950.1 (Hypothetical protein); SHN63955.1 (Fatty acid hydroxylase superfamily protein); SHN63965.1 (Uncharacterized conserved protein, DUF2141 family); SHN63967.1 (Hypothetical protein); SHN63975.1 (Putative Zn-dependent protease, contains TPR repeats); SHN63978.1 (Protein-disulfide isomerase); SHN63984.1 (Hypothetical protein); SHN63989.1 (Signal transduction histidine kinase, LytS); SHN63995.1 (Two component transcriptional regulator, LytTR family); SHN64005.1 (Hypothetical protein); SHN64010.1 (Ribonuclease T2)
Mixed, incl. Thioredoxin-like domain, and Peptidase M48: SHN63945.1 (Hypothetical protein); SHN63950.1 (Hypothetical protein); SHN63955.1 (Fatty acid hydroxylase superfamily protein); SHN63965.1 (Uncharacterized conserved protein, DUF2141 family); SHN63967.1 (Hypothetical protein); SHN63975.1 (Putative Zn-dependent protease, contains TPR repeats); SHN63978.1 (Protein-disulfide isomerase); SHN63984.1 (Hypothetical protein)
Histidine kinase, and LytTr DNA-binding domain: SHN62037.1 (Two component transcriptional regulator, LytTR family); SHN62041.1 (Histidine kinase-, DNA gyrase B-, and HSP90-like ATPase); SHN63989.1 (Signal transduction histidine kinase, LytS); SHN63995.1 (Two component transcriptional regulator, LytTR family); SHN64005.1 (Hypothetical protein); SHN64010.1 (Ribonuclease T2)
Mostly uncharacterized, incl. Cationic antimicrobial peptide (CAMP) resistance, and Lambda repressor-like, DNA-binding domain superfamily: SHN48336.1 (L,D-transpeptidase catalytic domain); SHN52825.1 (SOUL heme-binding protein); SHN52832.1 (Hypothetical protein); SHN52841.1 (Phosphoglycolate phosphatase); SHN55058.1 (Hypothetical protein); SHN55063.1 (Hypothetical protein); SHN55064.1 (Conjugal transfer pilus assembly protein TraL); SHN55070.1 (Conjugal transfer pilus assembly protein TraE); SHN55073.1 (Conjugal transfer pilus assembly protein TraK); SHN55078.1 (Conjugal transfer pilus assembly protein TraB); SHN55081.1 (Thiol:disulfide interchange protein DsbC); SHN55085.1 (Conjugal transfer pilus assembly protein TraV); SHN55089.1 (Conjugal transfer ATP-binding protein TraC); SHN55093.1 (Hypothetical protein); SHN55097.1 (Type-F conjugative transfer system protein (TrbI_Ftype)); SHN55099.1 (Conjugal transfer pilin signal peptidase TrbI); SHN55104.1 (Conjugal transfer pilus assembly protein TraW); SHN55109.1 (Conjugal transfer pilus assembly protein TraU); SHN55111.1 (Conjugal transfer pilus assembly protein TrbC); SHN55117.1 (Conjugal transfer mating pair stabilization protein TraN); SHN55120.1 (Conjugal transfer pilus assembly protein TraF); SHN55127.1 (Conjugative transfer pilus assembly protein TraH); SHN55133.1 (Conjugal transfer mating pair stabilization protein TraG); SHN55141.1 (Peptidase S24-like); SHN55191.1 (Type IV conjugative transfer system coupling protein TraD); SHN55196.1 (Hypothetical protein); SHN55200.1 (Hypothetical protein); SHN55205.1 (Hypothetical protein); SHN55210.1 (Hypothetical protein); SHN55219.1 (Hypothetical protein); SHN55224.1 (Protein of unknown function); SHN55228.1 (RES domain-containing protein); SHN55232.1 (Protein of unknown function); SHN55237.1 (Hypothetical protein); SHN55242.1 (Antirestriction protein ArdC); SHN55247.1 (Mobile mystery protein A); SHN55252.1 (Mobile mystery protein B); SHN55256.1 (ParB family protein); SHN55260.1 (Methyltransferase domain-containing protein); SHN55266.1 (CHC2 zinc finger); SHN55268.1 (Transglycosylase SLT domain-containing protein); SHN55274.1 (Hypothetical protein); SHN55982.1 (DDE domain-containing protein); SHN55988.1 (Putative transposase); SHN61371.1 (L,D-transpeptidase catalytic domain); SHN61373.1 (L,D-transpeptidase catalytic domain); SHN64200.1 (Transcriptional regulator, XRE family); SHN64206.1 (Hypothetical protein); SHN64212.1 (Hypothetical protein); SHN64222.1 (Hypothetical protein)
Mostly uncharacterized, incl. Cell wall macromolecule metabolic process, and Protein transmembrane transport: SHN48336.1 (L,D-transpeptidase catalytic domain); SHN52825.1 (SOUL heme-binding protein); SHN52832.1 (Hypothetical protein); SHN52841.1 (Phosphoglycolate phosphatase); SHN55058.1 (Hypothetical protein); SHN55063.1 (Hypothetical protein); SHN55064.1 (Conjugal transfer pilus assembly protein TraL); SHN55070.1 (Conjugal transfer pilus assembly protein TraE); SHN55073.1 (Conjugal transfer pilus assembly protein TraK); SHN55078.1 (Conjugal transfer pilus assembly protein TraB); SHN55081.1 (Thiol:disulfide interchange protein DsbC); SHN55085.1 (Conjugal transfer pilus assembly protein TraV); SHN55089.1 (Conjugal transfer ATP-binding protein TraC); SHN55093.1 (Hypothetical protein); SHN55097.1 (Type-F conjugative transfer system protein (TrbI_Ftype)); SHN55099.1 (Conjugal transfer pilin signal peptidase TrbI); SHN55104.1 (Conjugal transfer pilus assembly protein TraW); SHN55109.1 (Conjugal transfer pilus assembly protein TraU); SHN55111.1 (Conjugal transfer pilus assembly protein TrbC); SHN55117.1 (Conjugal transfer mating pair stabilization protein TraN); SHN55120.1 (Conjugal transfer pilus assembly protein TraF); SHN55127.1 (Conjugative transfer pilus assembly protein TraH); SHN55133.1 (Conjugal transfer mating pair stabilization protein TraG); SHN55141.1 (Peptidase S24-like); SHN55191.1 (Type IV conjugative transfer system coupling protein TraD); SHN55196.1 (Hypothetical protein); SHN55200.1 (Hypothetical protein); SHN55205.1 (Hypothetical protein); SHN55210.1 (Hypothetical protein); SHN55219.1 (Hypothetical protein); SHN55224.1 (Protein of unknown function); SHN55228.1 (RES domain-containing protein); SHN55232.1 (Protein of unknown function); SHN55237.1 (Hypothetical protein); SHN55242.1 (Antirestriction protein ArdC); SHN55247.1 (Mobile mystery protein A); SHN55252.1 (Mobile mystery protein B); SHN55256.1 (ParB family protein); SHN55260.1 (Methyltransferase domain-containing protein); SHN55266.1 (CHC2 zinc finger); SHN55982.1 (DDE domain-containing protein); SHN55988.1 (Putative transposase); SHN61371.1 (L,D-transpeptidase catalytic domain); SHN61373.1 (L,D-transpeptidase catalytic domain)
